UDP-N-acetyl-alpha-D-glucosamine biosynthesis in Phytoactinopolyspora halophila

Class: Nucleotide-sugar biosynthesis. Proteins placed by automatic annotation (unreviewed entries).

Sub-pathway: UDP-N-acetyl-alpha-D-glucosamine from N-acetyl-alpha-D-glucosamine 1-phosphate
Step 1 of 1: UDP-N-acetylglucosamine diphosphorylase (EC 2.7.7.23); glucosamine-1-phosphate N-acetyltransferase (EC 2.3.1.157). Genes: glmU (DPM12_16555, A0A329QJE3)
  N-acetyl-alpha-D-glucosamine 1-phosphate + UTP + H(+) = UDP-N-acetyl-alpha-D-glucosamine + diphosphate [RHEA:13509]
  alpha-D-glucosamine 1-phosphate + acetyl-CoA = N-acetyl-alpha-D-glucosamine 1-phosphate + CoA + H(+) [RHEA:13725]
